Organism: Stutzerimonas degradans. Proteins placed by automatic annotation (unreviewed entries).

Sub-pathway: 2-oxobutanoate from L-threonine
Step 1 of 1: threonine ammonia-lyase (EC 4.3.1.19). Genes: ilvA (CXK95_14290, A0A8E2U406)
  L-threonine = 2-oxobutanoate + NH4(+) [RHEA:22108]

Sub-pathway: L-isoleucine from 2-oxobutanoate
Step 1 of 4: acetolactate synthase (EC 2.2.1.6). Genes: CXK95_18280 (A0A1S8F0L3), CXK95_18275 (A0A8E2U3I6)
  2 pyruvate + H(+) = (2S)-2-acetolactate + CO2 [RHEA:25249]
Step 2 of 4: ketol-acid reductoisomerase (NADP(+)) (EC 1.1.1.86); ketol-acid reductoisomerase [NAD(P)(+)] (EC 1.1.1.383). Genes: ilvC (CXK95_18285, A0A8E2QBN0)
  (2R)-2,3-dihydroxy-3-methylbutanoate + NADP(+) = (2S)-2-acetolactate + NADPH + H(+) [RHEA:22068]
  (2R,3R)-2,3-dihydroxy-3-methylpentanoate + NADP(+) = (S)-2-ethyl-2-hydroxy-3-oxobutanoate + NADPH + H(+) [RHEA:13493]
Step 3 of 4: dihydroxy-acid dehydratase (EC 4.2.1.9). Genes: ilvD (CXK95_14865, A0A8E2QBQ1)
  (2R,3R)-2,3-dihydroxy-3-methylpentanoate = (S)-3-methyl-2-oxopentanoate + H2O [RHEA:27694]
  (2R)-2,3-dihydroxy-3-methylbutanoate = 3-methyl-2-oxobutanoate + H2O [RHEA:24809]
Step 4 of 4: branched-chain-amino-acid transaminase (EC 2.6.1.42). Genes: ilvE (CXK95_05905, A0A1S8F2W3)
  L-valine + 2-oxoglutarate = 3-methyl-2-oxobutanoate + L-glutamate [RHEA:24813]
  L-leucine + 2-oxoglutarate = 4-methyl-2-oxopentanoate + L-glutamate [RHEA:18321]
  L-isoleucine + 2-oxoglutarate = (S)-3-methyl-2-oxopentanoate + L-glutamate [RHEA:24801]

Pathway: L-isoleucine biosynthesis (amino-acid biosynthesis) in Stutzerimonas degradans.
